Pathway: Pyruvate metabolism - Neisseria zoodegmatis
KEGG pathway nzo00620
Organism: Neisseria zoodegmatis (Prokaryotes > Bacteria > Betaproteobacteria > Neisseria)
Genes are placed on KEGG's reference pathway by orthology. The organism may not use every step.
Class: Metabolism > Carbohydrate metabolism

Pyruvate oxidation, pyruvate => acetyl-CoA (module M00307, complete in this genome):
(1) Pyruvate + Thiamin diphosphate => 2-(alpha-Hydroxyethyl)thiamine diphosphate. Pyruvate + Thiamin diphosphate <=> 2-(alpha-Hydroxyethyl)thiamine diphosphate + CO2 (R00014, EC 1.2.4.1). Catalysed by pyruvate dehydrogenase E1 component: aceE (SAMEA4504057_0880).
(2) 2-(alpha-Hydroxyethyl)thiamine diphosphate + Enzyme N6-(lipoyl)lysine <=> [Dihydrolipoyllysine-residue acetyltransferase] S-acetyldihydrolipoyllysine + Thiamin diphosphate (R03270, EC 1.2.4.1). Catalysed by pyruvate dehydrogenase E1 component: aceE.
(3) [Dihydrolipoyllysine-residue acetyltransferase] S-acetyldihydrolipoyllysine <=> Acetyl-CoA + Enzyme N6-(dihydrolipoyl)lysine. Acetyl-CoA + Enzyme N6-(dihydrolipoyl)lysine <=> CoA + [Dihydrolipoyllysine-residue acetyltransferase] S-acetyldihydrolipoyllysine (R02569, EC 2.3.1.12). Catalysed by pyruvate dehydrogenase E2 component (dihydrolipoyllysine-residue acetyltransferase): aceF (SAMEA4504057_0881).
* Alternative to steps 1-3: Pyruvate => Acetyl-CoA. Pyruvate + CoA + NAD+ <=> Acetyl-CoA + CO2 + NADH + H+ (R00209, EC 1.2.1.104). Catalysed by pyruvate dehydrogenase E1 component: aceE; dihydrolipoyl dehydrogenase: lpdA (SAMEA4504057_0882), lpd (SAMEA4504057_1173), pdhD (SAMEA4504057_1371); pyruvate dehydrogenase E2 component (dihydrolipoyllysine-residue acetyltransferase): aceF.
(4) Enzyme N6-(dihydrolipoyl)lysine <=> Enzyme N6-(lipoyl)lysine. Enzyme N6-(dihydrolipoyl)lysine + NAD+ <=> Enzyme N6-(lipoyl)lysine + NADH + H+ (R07618, EC 1.8.1.4). Catalysed by dihydrolipoyl dehydrogenase: lpdA, lpd, pdhD.

Phosphate acetyltransferase-acetate kinase pathway, acetyl-CoA => acetate (module M00579, complete in this genome):
(1) Acetyl-CoA <=> Acetyl phosphate. Acetyl-CoA + Orthophosphate <=> CoA + Acetyl phosphate (R00230, EC 2.3.1.8). Catalysed by phosphate acetyltransferase: pta (SAMEA4504057_0795).
(2) Acetyl phosphate <=> Acetate. ATP + Acetate <=> ADP + Acetyl phosphate (R00315, EC 2.7.2.1). Catalysed by acetate kinase: ackA_1 (SAMEA4504057_1639), ackA_2 (SAMEA4504057_1913).

CAM (Crassulacean acid metabolism), dark (module M00168, complete in this genome):
(1) Phosphoenolpyruvate + CO2 => Oxaloacetate. Orthophosphate + Oxaloacetate <=> H2O + Phosphoenolpyruvate + CO2 (R00345, EC 4.1.1.31). Catalysed by phosphoenolpyruvate carboxylase: ppc (SAMEA4504057_1936).
(2) Oxaloacetate <=> (S)-Malate. (S)-Malate + NAD+ <=> Oxaloacetate + NADH + H+ (R00342, EC 1.1.1.37). Catalysed by malate dehydrogenase: mdh (SAMEA4504057_1163).

Further reactions:
* (S)-Malate <=> Pyruvate + CO2. (S)-Malate + NADP+ <=> Pyruvate + CO2 + NADPH + H+ (R00216, EC 1.1.1.40). Catalysed by malate dehydrogenase (oxaloacetate-decarboxylating)(NADP+): maeB (SAMEA4504057_1300).
* Pyruvate <=> Phosphoenolpyruvate. ATP + Pyruvate + H2O <=> AMP + Phosphoenolpyruvate + Orthophosphate (R00199, EC 2.7.9.2). Catalysed by pyruvate, water dikinase: ppsA (SAMEA4504057_1410).
* Phosphoenolpyruvate => Pyruvate. ATP + Pyruvate <=> ADP + Phosphoenolpyruvate (R00200, EC 2.7.1.40). Catalysed by pyruvate kinase: pykA (SAMEA4504057_0210).
* Acetyl-CoA => (S)-Malate. (S)-Malate + CoA <=> Acetyl-CoA + H2O + Glyoxylate (R00472, EC 2.3.3.9). Catalysed by malate synthase: glcB (SAMEA4504057_0736).
* Acetate <=> Acetyl-CoA. Succinyl-CoA + Acetate <=> Acetyl-CoA + Succinate (R10343, EC 2.8.3.18). Catalysed by succinyl-CoA:acetate CoA-transferase: scpC (SAMEA4504057_1650).
* Acetyl-CoA => Malonyl-CoA. ATP + Acetyl-CoA + HCO3- <=> ADP + Orthophosphate + Malonyl-CoA (R00742, EC 6.4.1.2). Catalysed by acetyl-CoA carboxylase, biotin carboxylase subunit: accC (SAMEA4504057_0423); acetyl-CoA carboxylase carboxyl transferase subunit alpha: accA (SAMEA4504057_1572); acetyl-CoA carboxylase carboxyl transferase subunit beta: accD (SAMEA4504057_0710); acetyl-CoA carboxylase biotin carboxyl carrier protein: accB (SAMEA4504057_0424).
* Acetyl-CoA => alpha-Isopropylmalate. alpha-Isopropylmalate + CoA <=> Acetyl-CoA + 3-Methyl-2-oxobutanoic acid + H2O (R01213, EC 2.3.3.13). Catalysed by 2-isopropylmalate synthase: leuA (SAMEA4504057_2134).
* Pyruvate <=> (R)-Lactate. (R)-Lactate + Quinone <=> Pyruvate + Hydroquinone (R11591, EC 1.1.5.12). Catalysed by D-lactate dehydrogenase (quinone): dld (SAMEA4504057_1807).
* (R)-Lactate <=> Pyruvate. (R)-Lactate + NAD+ <=> Pyruvate + NADH + H+ (R00704, EC 1.1.1.28). Catalysed by D-lactate dehydrogenase (quinone): dld.
* Phosphoenolpyruvate => Pyruvate. Nucleoside triphosphate + Pyruvate <=> NDP + Phosphoenolpyruvate (R02320, EC 2.7.1.40). Catalysed by pyruvate kinase: pykA.
* (S)-Malate <=> Fumarate. (S)-Malate <=> Fumarate + H2O (R01082, EC 4.2.1.2). Catalysed by fumarate hydratase, class I: fumA (SAMEA4504057_2286); fumarate hydratase, class II: fumC (SAMEA4504057_2290).
* (S)-Lactate => Pyruvate. (S)-Lactate + 2 Ferricytochrome c <=> Pyruvate + 2 Ferrocytochrome c + 2 H+ (R00196, EC 1.1.2.3). Catalysed by L-lactate dehydrogenase (cytochrome): lldA (SAMEA4504057_1954).
* (S)-Lactate <=> Pyruvate. (S)-Lactate + NAD+ <=> Pyruvate + NADH + H+ (R00703, EC 1.1.1.27). Catalysed by L-lactate dehydrogenase: ldhA (SAMEA4504057_0478).
* Acetaldehyde <=> Acetyl-CoA. Acetaldehyde + CoA + NAD+ <=> Acetyl-CoA + NADH + H+ (R00228, EC 1.2.1.10). Catalysed by acetaldehyde/propanal dehydrogenase: bphJ (SAMEA4504057_0443).
* Acetaldehyde <=> Acetate. Acetaldehyde + NAD+ + H2O <=> Acetate + NADH + H+ (R00710, EC 1.2.1.3). Catalysed by aldehyde dehydrogenase (NAD+): aldA_3 (SAMEA4504057_1557).
* Ethanol <=> Acetaldehyde. Ethanol + NAD+ <=> Acetaldehyde + NADH + H+ (R00754, EC 1.1.1.1). Catalysed by alcohol dehydrogenase: SAMEA4504057_0298; alcohol dehydrogenase, propanol-preferring: adhA (SAMEA4504057_2048); alcohol dehydrogenase: adhB_1 (SAMEA4504057_1662).
* (R)-S-Lactoylglutathione => (R)-Lactate. (R)-S-Lactoylglutathione + H2O <=> Glutathione + (R)-Lactate (R01736, EC 3.1.2.6). Catalysed by hydroxyacylglutathione hydrolase: SAMEA4504057_0732, golB (SAMEA4504057_1443).
* Methylglyoxal => Pyruvate. Methylglyoxal + NAD+ + H2O <=> Pyruvate + NADH + H+ (R00203, EC 1.2.1.22). Catalysed by lactaldehyde dehydrogenase / glycolaldehyde dehydrogenase: aldA_2 (SAMEA4504057_0863).
* (S)-Lactaldehyde => (S)-Lactate. (S)-Lactaldehyde + NAD+ + H2O <=> (S)-Lactate + NADH + H+ (R01446, EC 1.2.1.22). Catalysed by lactaldehyde dehydrogenase / glycolaldehyde dehydrogenase: aldA_2.
* (R)-S-Lactoylglutathione <=> Methylglyoxal. (R)-S-Lactoylglutathione <=> Glutathione + Methylglyoxal (R02530, EC 4.4.1.5). Catalysed by lactoylglutathione lyase: gloA (SAMEA4504057_1334).
* Ethanol => Acetaldehyde. Ethanol + Ubiquinone <=> Acetaldehyde + Ubiquinol (R09479, EC 1.1.5.5). Catalysed by alcohol dehydrogenase (quinone), cytochrome c subunit: adhB_2 (SAMEA4504057_1735).

Modules complete in this genome:
* Phosphate acetyltransferase-acetate kinase pathway, acetyl-CoA => acetate (M00579)
* CAM (Crassulacean acid metabolism), dark (M00168)
* Pyruvate oxidation, pyruvate => acetyl-CoA (M00307)
